Organism: Homo sapiens
Evidence: text mining, prediction, high-throughput screens or automatic expansion of pathway diagrams; not curated as such by hand

Text-mined or predicted regulation:
TCF7L2 (Transcription factor 7-like 2) induces transcription of [this gene product] [TFactS, DoRothEA confidence D; PMID 10704849, 10953028, 12032083, 12234972, 14557550, 14575694, 15292219, 15579438, 16139800, 18948405]
ETV4 (ETS translocation variant 4) induces transcription of [this gene product] [GEREDB; PMID 9920775]
KLF12 (Krueppel-like factor 12) represses transcription of [this gene product] [GEREDB; PMID 19048294]
MIXL1 (Homeobox protein MIXL1) induces transcription of [this gene product] [GEREDB; PMID 16403910]
SMAD7 (SMAD family member 7) induces transcription of [this gene product] [GEREDB; PMID 18359614]
Transcription factors without a cited paper, each regulates transcription of [this gene product]: CTCF [PAZAR, DoRothEA confidence D]

Target: TBXT
Identifier: O15178
Protein name: T-box transcription factor T